A KEGG organism pathway
Organism: Streptomyces reticuli (Prokaryotes > Bacteria > Actinomycetota > Streptomyces)
The steps and any description are KEGG's general ones. This genome's genes are matched to them by orthology.

Reaction sequence 1
1) Choline => Betaine aldehyde. Choline + Oxygen <=> Betaine aldehyde + Hydrogen peroxide (R01022, EC 1.1.3.17). Catalysed by choline oxidase: codA_1 (TUE45_01815).
2) Betaine aldehyde => Betaine. Betaine aldehyde + NAD+ + H2O <=> Betaine + NADH + 2 H+ (R02565, EC 1.2.1.8). Catalysed by betaine-aldehyde dehydrogenase: gbsA_1 (TUE45_01813), gbsA_2 (TUE45_05346), prr_1 (TUE45_06153), prr_2 (TUE45_06168). Alternatively: Betaine aldehyde + NADP+ + H2O <=> Betaine + NADPH + 2 H+ (R02566, EC 1.2.1.8). Catalysed by betaine-aldehyde dehydrogenase: gbsA_1, gbsA_2, prr_1, prr_2. Alternatively: Betaine aldehyde + Oxygen + H2O <=> Betaine + Hydrogen peroxide (R08211, EC 1.1.3.17). Catalysed by choline oxidase: codA_1.

Reaction sequence 2
1) L-Methionine => S-Adenosyl-L-methionine. Orthophosphate + Diphosphate + S-Adenosyl-L-methionine <=> ATP + L-Methionine + H2O (R00177, EC 2.5.1.6). Catalysed by S-adenosylmethionine synthetase: metK (TUE45_01881), metK (TUE45_pSRc_0467).
2) S-Adenosyl-L-methionine => S-Adenosyl-L-homocysteine. S-Adenosyl-L-methionine + DNA cytosine <=> S-Adenosyl-L-homocysteine + 5-Methylcytosine in DNA (R04858, EC 2.1.1.37). Catalysed by DNA (cytosine-5)-methyltransferase 1: hpaIIM (TUE45_04812), bspRIM (TUE45_06475).
3) S-Adenosyl-L-homocysteine => L-Homocysteine. S-Adenosyl-L-homocysteine + H2O <=> Adenosine + L-Homocysteine (R00192, EC 3.13.2.1). Catalysed by adenosylhomocysteinase: ahcY (TUE45_04643).
4) L-Serine + L-Homocysteine => L-Cystathionine. L-Serine + L-Homocysteine <=> L-Cystathionine + H2O (R01290, EC 4.2.1.22). Catalysed by cystathionine beta-synthase: cbs (TUE45_04581), cysK (TUE45_06288).

Reaction sequence 3 (genes listed for only part of it)
1) Tetrahydrofolate <=> 5,10-Methylenetetrahydrofolate. 5,10-Methylenetetrahydrofolate + Glycine + H2O <=> Tetrahydrofolate + L-Serine (R00945, EC 2.1.2.1). Catalysed by glycine hydroxymethyltransferase: glyA_1 (TUE45_05361), glyA_2 (TUE45_05840), glyA2 (TUE45_05963).
2) 5,10-Methylenetetrahydrofolate <=> 5,10-Methenyltetrahydrofolate. 5,10-Methylenetetrahydrofolate + NADP+ <=> 5,10-Methenyltetrahydrofolate + NADPH (R01220, EC 1.5.1.5). Catalysed by methylenetetrahydrofolate dehydrogenase (NADP+) / methenyltetrahydrofolate cyclohydrolase: folD_1 (TUE45_00392), folD_2 (TUE45_05335).
3) 5,10-Methenyltetrahydrofolate <=> 10-Formyltetrahydrofolate. 5,10-Methenyltetrahydrofolate + H2O <=> 10-Formyltetrahydrofolate + H+ (R01655, EC 3.5.4.9). Catalysed by methylenetetrahydrofolate dehydrogenase (NADP+) / methenyltetrahydrofolate cyclohydrolase: folD_1, folD_2.
4) 10-Formyltetrahydrofolate <=> Tetrahydrofolate. Reaction R00943. No gene is listed for this step.

Further reactions
  L-Cystathionine => L-Cysteine. L-Cystathionine + H2O <=> L-Cysteine + Ammonia + 2-Oxobutanoate (R01001, EC 4.4.1.1). Catalysed by cystathionine gamma-lyase: metB_2 (TUE45_03787), mccB (TUE45_04031).
  Tetrahydrofolate + N,N-Dimethylglycine => 5,10-Methylenetetrahydrofolate + Sarcosine. N,N-Dimethylglycine + Tetrahydrofolate + Oxygen <=> Sarcosine + 5,10-Methylenetetrahydrofolate + Hydrogen peroxide (R01564, EC 1.5.3.10). Catalysed by dimethylglycine oxidase: mlr_1 (TUE45_01810).
  5-Methyltetrahydrofolate <=> Tetrahydrofolate. 5-Methyltetrahydrofolate + L-Homocysteine <=> Tetrahydrofolate + L-Methionine (R00946, EC 2.1.1.13). Catalysed by 5-methyltetrahydrofolate--homocysteine methyltransferase: metH (TUE45_02084).
  Tetrahydrofolate <=> 5,10-Methylenetetrahydrofolate. [Protein]-S8-aminomethyldihydrolipoyllysine + Tetrahydrofolate <=> Dihydrolipoylprotein + 5,10-Methylenetetrahydrofolate + Ammonia (R04125, EC 2.1.2.10). Catalysed by glycine cleavage system T protein (aminomethyltransferase): gcvT (TUE45_05965).
  5,10-Methylenetetrahydrofolate <=> Tetrahydrofolate. 5,10-Methylenetetrahydrofolate + dUMP + NADPH + H+ <=> Tetrahydrofolate + dTMP + NADP+ (R06613, EC 2.1.1.148). Catalysed by thymidylate synthase (FAD): thyX (TUE45_06236).
  5,10-Methylenetetrahydrofolate => 5-Methyltetrahydrofolate. 5-Methyltetrahydrofolate + NAD+ <=> 5,10-Methylenetetrahydrofolate + NADH + H+ (R07168, EC 1.5.1.54). Catalysed by methylenetetrahydrofolate reductase (NADH): metF (TUE45_02634), TUE45_07061.
  5,10-Methenyltetrahydrofolate => Folinic acid. Folinic acid <=> 5,10-Methenyltetrahydrofolate + H2O (R02300, EC 2.1.2.10). Catalysed by glycine cleavage system T protein (aminomethyltransferase): gcvT.
  Folinic acid => 5,10-Methenyltetrahydrofolate. ATP + Folinic acid + H+ <=> ADP + Orthophosphate + 5,10-Methenyltetrahydrofolate (R02301, EC 6.3.3.2). Catalysed by 5-formyltetrahydrofolate cyclo-ligase: TUE45_04470.
  5,10-Methenyltetrahydrofolate => Tetrahydrofolate. 5'-Phosphoribosylglycinamide + 5,10-Methenyltetrahydrofolate + H2O <=> 5'-Phosphoribosyl-N-formylglycinamide + Tetrahydrofolate (R04326, EC 2.1.2.2). Catalysed by phosphoribosylglycinamide formyltransferase 1: purN (TUE45_05330).
  10-Formyltetrahydrofolate => Tetrahydrofolate. 10-Formyltetrahydrofolate + H2O <=> Formate + Tetrahydrofolate (R00944, EC 3.5.1.10). Catalysed by formyltetrahydrofolate deformylase: purU (TUE45_04266).
  10-Formyltetrahydrofolate <=> Tetrahydrofolate. 10-Formyltetrahydrofolate + 5'-Phosphoribosylglycinamide <=> Tetrahydrofolate + 5'-Phosphoribosyl-N-formylglycinamide (R04325, EC 2.1.2.2). Catalysed by phosphoribosylglycinamide formyltransferase 1: purN.
  10-Formyltetrahydrofolate <=> Tetrahydrofolate. 10-Formyltetrahydrofolate + 1-(5'-Phosphoribosyl)-5-amino-4-imidazolecarboxamide <=> Tetrahydrofolate + 1-(5'-Phosphoribosyl)-5-formamido-4-imidazolecarboxamide (R04560, EC 2.1.2.3). Catalysed by phosphoribosylaminoimidazolecarboxamide formyltransferase / IMP cyclohydrolase: purH (TUE45_05331).
  L-Homocysteine => L-Methionine. S-Methyl-L-methionine + L-Homocysteine <=> 2 L-Methionine (R11063, EC 2.1.1.10). Catalysed by homocysteine S-methyltransferase: mmuM (TUE45_06765).

Other genes on the map
  gcvP (TUE45_01774): Glycine dehydrogenase (decarboxylating) [K00281; EC 1.4.4.2]
  pdhD (TUE45_02708): Dihydrolipoyl dehydrogenase [K00382; EC 1.8.1.4]
  lpd (TUE45_06705): Dihydrolipoyl dehydrogenase [K00382; EC 1.8.1.4]
  gcvH_1 (TUE45_04050): Glycine cleavage system H protein [K02437]
  gcvH_2 (TUE45_05964): Glycine cleavage system H protein [K02437]

Name of this pathway: One carbon pool by folate - Streptomyces reticuli
KEGG pathway srw00670
Class: Metabolism > Metabolism of cofactors and vitamins

Modules complete in this genome
  Methionine degradation (M00035)
  Cysteine biosynthesis, homocysteine + serine => cysteine (M00338)
  Betaine biosynthesis, choline => betaine (M00555)
  Glycine cleavage system (M00621)
